Aminoacyl-tRNA synthetases in Piscinibacter XHJ-5

Genome GCF_029855045.1 (Betaproteobacteria); 22 of 26 orthologous groups present.

- AlaS, Alanyl-tRNA synthetase (COG0013; EC 6.1.1.7): P7V53_RS18305 (WP_280150946.1, 875 aa)
  tRNA(Ala) + L-alanine + ATP = L-alanyl-tRNA(Ala) + AMP + diphosphate
- ArgS, Arginyl-tRNA synthetase (COG0018; EC 6.1.1.19): P7V53_RS30430 (WP_280153218.1, 561 aa)
  tRNA(Arg) + L-arginine + ATP = L-arginyl-tRNA(Arg) + AMP + diphosphate
- AspS, Aspartyl-tRNA synthetase (COG0173; EC 6.1.1.12): P7V53_RS27755 (WP_280152719.1, 596 aa)
  tRNA(Asp) + L-aspartate + ATP = L-aspartyl-tRNA(Asp) + AMP + diphosphate
- CysS, Cysteinyl-tRNA synthetase (COG0215; EC 6.1.1.16): P7V53_RS15995 (WP_280150369.1, 457 aa)
  tRNA(Cys) + L-cysteine + ATP = L-cysteinyl-tRNA(Cys) + AMP + diphosphate
- GatA, Asp-tRNAAsn/Glu-tRNAGln amidotransferase A subunit or related amidase (COG0154; EC 6.3.5.7): P7V53_RS01520 (WP_280153716.1, 462 aa), P7V53_RS03825 (WP_280154153.1, 507 aa), P7V53_RS06860 (WP_280154736.1, 472 aa), P7V53_RS11705 (WP_280155645.1, 451 aa), P7V53_RS23680 (WP_280151956.1, 509 aa), P7V53_RS24915 (WP_280152184.1, 534 aa), P7V53_RS25515 (WP_280152299.1, 424 aa), P7V53_RS28325 (WP_280152828.1, 603 aa), P7V53_RS29650 (WP_280153075.1, 499 aa), P7V53_RS30860 (WP_280153303.1, 495 aa)
  L-glutamyl-tRNA(Gln) + L-glutamine + ATP + H2O = L-glutaminyl-tRNA(Gln) + L-glutamate + ADP + phosphate + H(+)
- GatB, Asp-tRNAAsn/Glu-tRNAGln amidotransferase B subunit (COG0064): P7V53_RS30865 (WP_280153304.1, 490 aa)
- GatC, Asp-tRNAAsn/Glu-tRNAGln amidotransferase C subunit (COG0721): P7V53_RS30855 (WP_280153302.1, 99 aa)
- GlyS, Glycyl-tRNA synthetase beta subunit (COG0751; EC 6.1.1.14): P7V53_RS28900 (WP_280152937.1, 701 aa)
  tRNA(Gly) + glycine + ATP = glycyl-tRNA(Gly) + AMP + diphosphate
- GlyQ, Glycyl-tRNA synthetase alpha subunit (COG0752; EC 6.1.1.14): P7V53_RS28905 (WP_280152938.1, 305 aa)
  tRNA(Gly) + glycine + ATP = glycyl-tRNA(Gly) + AMP + diphosphate
- HisS, Histidyl-tRNA synthetase (COG0124; EC 6.1.1.21): P7V53_RS11625 (WP_280155633.1, 436 aa)
  tRNA(His) + L-histidine + ATP = L-histidyl-tRNA(His) + AMP + diphosphate + H(+)
- IleS, Isoleucyl-tRNA synthetase (COG0060; EC 6.1.1.5): P7V53_RS26700 (WP_280152518.1, 950 aa)
  tRNA(Ile) + L-isoleucine + ATP = L-isoleucyl-tRNA(Ile) + AMP + diphosphate
- LeuS, Leucyl-tRNA synthetase (COG0495; EC 6.1.1.4): P7V53_RS30190 (WP_280153170.1, 883 aa)
  tRNA(Leu) + L-leucine + ATP = L-leucyl-tRNA(Leu) + AMP + diphosphate
- LysU, Lysyl-tRNA synthetase (class II) (COG1190; EC 6.1.1.6): P7V53_RS05950 (WP_280154557.1, 497 aa)
  tRNA(Lys) + L-lysine + ATP = L-lysyl-tRNA(Lys) + AMP + diphosphate
- MetG, Methionyl-tRNA synthetase (COG0143; EC 6.1.1.10): P7V53_RS27350 (WP_280152644.1, 685 aa)
  tRNA(Met) + L-methionine + ATP = L-methionyl-tRNA(Met) + AMP + diphosphate
- PheS, Phenylalanyl-tRNA synthetase alpha subunit (COG0016; EC 6.1.1.20): P7V53_RS10075 (WP_280155350.1, 347 aa)
  tRNA(Phe) + L-phenylalanine + ATP = L-phenylalanyl-tRNA(Phe) + AMP + diphosphate + H(+)
- PheT, Phenylalanyl-tRNA synthetase beta subunit (COG0072; EC 6.1.1.20): P7V53_RS10080 (WP_280155351.1, 805 aa)
  tRNA(Phe) + L-phenylalanine + ATP = L-phenylalanyl-tRNA(Phe) + AMP + diphosphate + H(+)
- ProS, Prolyl-tRNA synthetase (COG0442; EC 6.1.1.15): P7V53_RS28425 (WP_280152848.1, 581 aa)
  tRNA(Pro) + L-proline + ATP = L-prolyl-tRNA(Pro) + AMP + diphosphate
- SerS, Seryl-tRNA synthetase (COG0172; EC 6.1.1.11): P7V53_RS27160 (WP_280152606.1, 438 aa)
  (1) tRNA(Ser) + L-serine + ATP = L-seryl-tRNA(Ser) + AMP + diphosphate + H(+). (2) tRNA(Sec) + L-serine + ATP = L-seryl-tRNA(Sec) + AMP + diphosphate + H(+)
- TrpS, Tryptophanyl-tRNA synthetase (COG0180; EC 6.1.1.2): P7V53_RS27065 (WP_280152588.1, 402 aa)
  tRNA(Trp) + L-tryptophan + ATP = L-tryptophyl-tRNA(Trp) + AMP + diphosphate + H(+)
- TyrS, Tyrosyl-tRNA synthetase (COG0162; EC 6.1.1.1): P7V53_RS04365 (WP_280154257.1, 423 aa)
  tRNA(Tyr) + L-tyrosine + ATP = L-tyrosyl-tRNA(Tyr) + AMP + diphosphate + H(+)
- ThrS, Threonyl-tRNA synthetase (COG0441; EC 6.1.1.3): P7V53_RS10055 (WP_280155347.1, 639 aa)
  tRNA(Thr) + L-threonine + ATP = L-threonyl-tRNA(Thr) + AMP + diphosphate + H(+)
- ValS, Valyl-tRNA synthetase (COG0525; EC 6.1.1.9): P7V53_RS26910 (WP_280152560.1, 974 aa)
  tRNA(Val) + L-valine + ATP = L-valyl-tRNA(Val) + AMP + diphosphate
Not found in this genome: AsnS (COG0017), GRS1 (COG0423), LysS (COG1384), SepRS (COG2024)
